Lysine degradation - Pseudonocardia alni
KEGG pathway palq00310
Organism: Pseudonocardia alni (Prokaryotes > Bacteria > Actinomycetota > Pseudonocardia)
The steps and any description are KEGG's general ones. This genome's genes are matched to them by orthology.
Only part of this genome's gene assignments is listed here.
Class: Metabolism > Amino acid metabolism

Reactions
(S)-2-Hydroxyglutarate => 2-Oxoglutarate. (S)-2-Hydroxyglutarate + Quinone <=> 2-Oxoglutarate + Hydroquinone (R12217, EC 1.1.5.13). Catalysed by (S)-2-hydroxyglutarate dehydrogenase: lhgO (PaSha_01995).
Glutaryl-CoA => Crotonoyl-CoA. Glutaryl-CoA + Electron-transferring flavoprotein <=> Crotonoyl-CoA + Reduced electron-transferring flavoprotein + CO2 (R02488, EC 1.3.8.6). Catalysed by glutaryl-CoA dehydrogenase: PaSha_16215.
Acetoacetyl-CoA => Acetyl-CoA. 2 Acetyl-CoA <=> CoA + Acetoacetyl-CoA (R00238, EC 2.3.1.9). Catalysed by acetyl-CoA C-acetyltransferase: PaSha_16705.
Enzyme N6-(dihydrolipoyl)lysine => Enzyme N6-(lipoyl)lysine. Enzyme N6-(dihydrolipoyl)lysine + NAD+ <=> Enzyme N6-(lipoyl)lysine + NADH + H+ (R07618, EC 1.8.1.4). Catalysed by dihydrolipoyl dehydrogenase: lpdA (PaSha_20775), lpdA (PaSha_23440).
4-Trimethylammoniobutanal => 4-Trimethylammoniobutanoate. 4-Trimethylammoniobutanal + NAD+ + H2O <=> 4-Trimethylammoniobutanoate + NADH + H+ (R03283, EC 1.2.1.3). Catalysed by aldehyde dehydrogenase (NAD+): PaSha_14865.
